A KEGG organism pathway
Organism: Methylomarinovum caldicuralii (Prokaryotes > Bacteria > other Gammaproteobacteria > Methylomarinovum)
Projected from a reference pathway through KEGG orthologs, so not all of it need apply to this organism.

[Genes]
- MIT9_P2171: single-stranded-DNA-specific exonuclease [K07462; EC 3.1.-.-]
- MIT9_P2272: single-strand DNA-binding protein [K03111]
- MIT9_P0578: DNA replication and repair protein RecF [K03629]
- MIT9_P1102: DNA repair protein RecO [K03584]
- MIT9_P1136: recombination protein RecR [K06187]
- MIT9_P0485: recombination protein RecA [K03553]
- MIT9_P0065: DNA polymerase I [K02335; EC 2.7.7.7]
- MIT9_P0833: Holliday junction DNA helicase RuvA [K03550]
- MIT9_P0834: Holliday junction DNA helicase RuvB [K03551; EC 5.6.2.4]
- MIT9_P0832: crossover junction endodeoxyribonuclease RuvC [K01159; EC 3.1.21.10]
- MIT9_P1999: ATP-dependent DNA helicase RecG [K03655; EC 5.6.2.4]
- MIT9_P1023: exodeoxyribonuclease V beta subunit [K03582; EC 3.1.11.5]
- MIT9_P1022: exodeoxyribonuclease V gamma subunit [K03583; EC 3.1.11.5]
- MIT9_P1024: exodeoxyribonuclease V alpha subunit [K03581; EC 3.1.11.5]
- MIT9_P2223: DNA polymerase III subunit alpha [K02337; EC 2.7.7.7]
- MIT9_P0002: DNA polymerase III subunit beta [K02338; EC 2.7.7.7]
- MIT9_P1134: DNA polymerase III subunit gamma/tau [K02343; EC 2.7.7.7]
- MIT9_P2300: DNA polymerase III subunit delta [K02340; EC 2.7.7.7]
- MIT9_P1857: DNA polymerase III subunit delta' [K02341; EC 2.7.7.7]
- MIT9_P0474: DNA polymerase III subunit epsilon [K02342; EC 2.7.7.7]
- MIT9_P2042: DNA polymerase III subunit chi [K02339; EC 2.7.7.7]
- MIT9_P2387: primosomal protein N' [K04066; EC 5.6.2.4]

This pathway is Homologous recombination - Methylomarinovum caldicuralii.
KEGG pathway mcau03440
Class: Genetic Information Processing > Replication and repair
